Protein lipoylation via endogenous pathway in Sphingomicrobium lutaoense

Class: Protein modification. Proteins placed by automatic annotation (unreviewed entries).

Sub-pathway: protein N(6)-(lipoyl)lysine from octanoyl-[acyl-carrier-protein]
Step 1 of 2: lipoyl(octanoyl) transferase (EC 2.3.1.181). Genes: lipB (FHS50_001003, A0A839YZV0)
  octanoyl-[ACP] + L-lysyl-[protein] = N(6)-octanoyl-L-lysyl-[protein] + holo-[ACP] + H(+) [RHEA:17665]
Step 2 of 2: lipoyl synthase (EC 2.8.1.8). Genes: lipA (FHS50_000798, A0A839Z2F9)
  [[Fe-S] cluster scaffold protein carrying a second [4Fe-4S](2+) cluster] + N(6)-octanoyl-L-lysyl-[protein] + 2 oxidized [2Fe-2S]-[ferredoxin] + 2 S-adenosyl-L-methionine + 4 H(+) = [[Fe-S] cluster scaffold protein] + N(6)-[(R)-dihydrolipoyl]-L-lysyl-[protein] + 4 Fe(3+) + 2 hydrogen sulfide + 2 5'-deoxyadenosine + 2 L-methionine + 2 reduced [2Fe-2S]-[ferredoxin] [RHEA:16585]
